# Sme2.5_06940.1_g00003.1 targets (part 4 of 7)

Organism: Solanum melongena
Source: PlantRegMap
Method: promoter scan with the factor's binding motif, no further support

Genes with the motif in their promoter, continued:
Sme2.5_02561.1_g00001.1, Sme2.5_02561.1_g00003.1, Sme2.5_02561.1_g00008.1, Sme2.5_02561.1_g00009.1, Sme2.5_02562.1_g00007.1, Sme2.5_02563.1_g00006.1, Sme2.5_02564.1_g00004.1, Sme2.5_02564.1_g00005.1, Sme2.5_02564.1_g00009.1, Sme2.5_02566.1_g00005.1, Sme2.5_02567.1_g00001.1, Sme2.5_02571.1_g00002.1, Sme2.5_02571.1_g00011.1, Sme2.5_02571.1_g00012.1, Sme2.5_02572.1_g00002.1, Sme2.5_02573.1_g00004.1, Sme2.5_02578.1_g00001.1, Sme2.5_02578.1_g00004.1, Sme2.5_02584.1_g00002.1, Sme2.5_02584.1_g00003.1, Sme2.5_02584.1_g00004.1, Sme2.5_02589.1_g00002.1, Sme2.5_02590.1_g00008.1, Sme2.5_02590.1_g00009.1, Sme2.5_02590.1_g00012.1,
Sme2.5_02590.1_g00013.1, Sme2.5_02592.1_g00006.1, Sme2.5_02594.1_g00003.1, Sme2.5_02594.1_g00006.1, Sme2.5_02595.1_g00004.1, Sme2.5_02596.1_g00001.1, Sme2.5_02597.1_g00003.1, Sme2.5_02597.1_g00006.1, Sme2.5_02597.1_g00007.1, Sme2.5_02598.1_g00003.1, Sme2.5_02602.1_g00006.1, Sme2.5_02604.1_g00004.1, Sme2.5_02605.1_g00008.1, Sme2.5_02609.1_g00001.1, Sme2.5_02609.1_g00006.1, Sme2.5_02611.1_g00010.1, Sme2.5_02613.1_g00001.1, Sme2.5_02613.1_g00008.1, Sme2.5_02614.1_g00003.1, Sme2.5_02620.1_g00003.1, Sme2.5_02620.1_g00004.1, Sme2.5_02621.1_g00009.1, Sme2.5_02621.1_g00010.1, Sme2.5_02622.1_g00007.1, Sme2.5_02623.1_g00006.1,
Sme2.5_02626.1_g00001.1, Sme2.5_02626.1_g00008.1, Sme2.5_02627.1_g00006.1, Sme2.5_02628.1_g00008.1, Sme2.5_02636.1_g00001.1, Sme2.5_02637.1_g00005.1, Sme2.5_02640.1_g00006.1, Sme2.5_02641.1_g00007.1, Sme2.5_02645.1_g00001.1, Sme2.5_02647.1_g00001.1, Sme2.5_02647.1_g00003.1, Sme2.5_02650.1_g00001.1, Sme2.5_02650.1_g00005.1, Sme2.5_02650.1_g00006.1, Sme2.5_02650.1_g00008.1, Sme2.5_02652.1_g00002.1, Sme2.5_02654.1_g00002.1, Sme2.5_02655.1_g00001.1, Sme2.5_02659.1_g00003.1, Sme2.5_02659.1_g00004.1, Sme2.5_02659.1_g00005.1, Sme2.5_02661.1_g00005.1, Sme2.5_02662.1_g00001.1, Sme2.5_02663.1_g00003.1, Sme2.5_02663.1_g00008.1,
Sme2.5_02664.1_g00002.1, Sme2.5_02667.1_g00006.1, Sme2.5_02667.1_g00011.1, Sme2.5_02669.1_g00005.1, Sme2.5_02670.1_g00002.1, Sme2.5_02670.1_g00006.1, Sme2.5_02672.1_g00003.1, Sme2.5_02672.1_g00004.1, Sme2.5_02675.1_g00003.1, Sme2.5_02676.1_g00007.1, Sme2.5_02676.1_g00008.1, Sme2.5_02676.1_g00009.1, Sme2.5_02676.1_g00010.1, Sme2.5_02677.1_g00014.1, Sme2.5_02678.1_g00008.1, Sme2.5_02679.1_g00003.1, Sme2.5_02680.1_g00002.1, Sme2.5_02681.1_g00006.1, Sme2.5_02681.1_g00007.1, Sme2.5_02682.1_g00005.1, Sme2.5_02686.1_g00003.1, Sme2.5_02689.1_g00004.1, Sme2.5_02690.1_g00002.1, Sme2.5_02690.1_g00003.1, Sme2.5_02690.1_g00005.1,
Sme2.5_02691.1_g00005.1, Sme2.5_02691.1_g00006.1, Sme2.5_02692.1_g00008.1, Sme2.5_02699.1_g00004.1, Sme2.5_02700.1_g00001.1, Sme2.5_02700.1_g00010.1, Sme2.5_02701.1_g00004.1, Sme2.5_02702.1_g00001.1, Sme2.5_02708.1_g00009.1, Sme2.5_02709.1_g00001.1, Sme2.5_02709.1_g00011.1, Sme2.5_02711.1_g00006.1, Sme2.5_02712.1_g00001.1, Sme2.5_02712.1_g00005.1, Sme2.5_02713.1_g00009.1, Sme2.5_02714.1_g00005.1, Sme2.5_02716.1_g00002.1, Sme2.5_02719.1_g00005.1, Sme2.5_02719.1_g00009.1, Sme2.5_02720.1_g00003.1, Sme2.5_02721.1_g00005.1, Sme2.5_02722.1_g00004.1, Sme2.5_02723.1_g00005.1, Sme2.5_02723.1_g00007.1, Sme2.5_02723.1_g00008.1,
Sme2.5_02724.1_g00007.1, Sme2.5_02727.1_g00005.1, Sme2.5_02728.1_g00002.1, Sme2.5_02729.1_g00001.1, Sme2.5_02729.1_g00003.1, Sme2.5_02730.1_g00003.1, Sme2.5_02733.1_g00001.1, Sme2.5_02735.1_g00002.1, Sme2.5_02736.1_g00004.1, Sme2.5_02738.1_g00006.1, Sme2.5_02740.1_g00007.1, Sme2.5_02742.1_g00007.1, Sme2.5_02743.1_g00002.1, Sme2.5_02744.1_g00002.1, Sme2.5_02747.1_g00004.1, Sme2.5_02747.1_g00005.1, Sme2.5_02747.1_g00006.1, Sme2.5_02748.1_g00002.1, Sme2.5_02749.1_g00006.1, Sme2.5_02751.1_g00001.1, Sme2.5_02751.1_g00004.1, Sme2.5_02751.1_g00005.1, Sme2.5_02752.1_g00005.1, Sme2.5_02752.1_g00007.1, Sme2.5_02752.1_g00010.1,
Sme2.5_02753.1_g00007.1, Sme2.5_02754.1_g00002.1, Sme2.5_02754.1_g00004.1, Sme2.5_02754.1_g00007.1, Sme2.5_02759.1_g00005.1, Sme2.5_02760.1_g00006.1, Sme2.5_02761.1_g00004.1, Sme2.5_02762.1_g00009.1, Sme2.5_02768.1_g00002.1, Sme2.5_02768.1_g00003.1, Sme2.5_02769.1_g00006.1, Sme2.5_02771.1_g00009.1, Sme2.5_02773.1_g00004.1, Sme2.5_02775.1_g00002.1, Sme2.5_02777.1_g00006.1, Sme2.5_02778.1_g00004.1, Sme2.5_02779.1_g00002.1, Sme2.5_02781.1_g00004.1, Sme2.5_02782.1_g00002.1, Sme2.5_02782.1_g00010.1, Sme2.5_02784.1_g00006.1, Sme2.5_02785.1_g00006.1, Sme2.5_02788.1_g00002.1, Sme2.5_02788.1_g00003.1, Sme2.5_02788.1_g00004.1,
Sme2.5_02788.1_g00005.1, Sme2.5_02789.1_g00002.1, Sme2.5_02789.1_g00008.1, Sme2.5_02790.1_g00008.1, Sme2.5_02790.1_g00012.1, Sme2.5_02791.1_g00003.1, Sme2.5_02791.1_g00004.1, Sme2.5_02792.1_g00007.1, Sme2.5_02793.1_g00004.1, Sme2.5_02795.1_g00004.1, Sme2.5_02796.1_g00007.1, Sme2.5_02796.1_g00008.1, Sme2.5_02798.1_g00001.1, Sme2.5_02800.1_g00003.1, Sme2.5_02801.1_g00005.1, Sme2.5_02802.1_g00002.1, Sme2.5_02804.1_g00002.1, Sme2.5_02809.1_g00003.1, Sme2.5_02809.1_g00010.1, Sme2.5_02809.1_g00014.1, Sme2.5_02810.1_g00006.1, Sme2.5_02811.1_g00010.1, Sme2.5_02811.1_g00011.1, Sme2.5_02812.1_g00005.1, Sme2.5_02817.1_g00006.1,
Sme2.5_02819.1_g00004.1, Sme2.5_02822.1_g00005.1, Sme2.5_02822.1_g00006.1, Sme2.5_02824.1_g00002.1, Sme2.5_02824.1_g00007.1, Sme2.5_02825.1_g00006.1, Sme2.5_02826.1_g00004.1, Sme2.5_02827.1_g00003.1, Sme2.5_02829.1_g00008.1, Sme2.5_02831.1_g00001.1, Sme2.5_02833.1_g00003.1, Sme2.5_02835.1_g00002.1, Sme2.5_02841.1_g00002.1, Sme2.5_02842.1_g00001.1, Sme2.5_02845.1_g00005.1, Sme2.5_02845.1_g00008.1, Sme2.5_02846.1_g00001.1, Sme2.5_02846.1_g00002.1, Sme2.5_02846.1_g00003.1, Sme2.5_02846.1_g00005.1, Sme2.5_02847.1_g00007.1, Sme2.5_02852.1_g00002.1, Sme2.5_02852.1_g00005.1, Sme2.5_02852.1_g00007.1, Sme2.5_02854.1_g00002.1,
Sme2.5_02857.1_g00002.1, Sme2.5_02858.1_g00004.1, Sme2.5_02859.1_g00003.1, Sme2.5_02862.1_g00006.1, Sme2.5_02863.1_g00002.1, Sme2.5_02865.1_g00002.1, Sme2.5_02866.1_g00003.1, Sme2.5_02872.1_g00002.1, Sme2.5_02874.1_g00006.1, Sme2.5_02876.1_g00001.1, Sme2.5_02876.1_g00002.1, Sme2.5_02876.1_g00004.1, Sme2.5_02876.1_g00008.1, Sme2.5_02878.1_g00005.1, Sme2.5_02878.1_g00006.1, Sme2.5_02878.1_g00008.1, Sme2.5_02879.1_g00001.1, Sme2.5_02880.1_g00003.1, Sme2.5_02883.1_g00003.1, Sme2.5_02883.1_g00008.1, Sme2.5_02884.1_g00003.1, Sme2.5_02887.1_g00006.1, Sme2.5_02890.1_g00001.1, Sme2.5_02891.1_g00001.1, Sme2.5_02891.1_g00006.1,
Sme2.5_02894.1_g00003.1, Sme2.5_02898.1_g00002.1, Sme2.5_02898.1_g00003.1, Sme2.5_02898.1_g00005.1, Sme2.5_02900.1_g00004.1, Sme2.5_02903.1_g00001.1, Sme2.5_02906.1_g00001.1, Sme2.5_02906.1_g00002.1, Sme2.5_02909.1_g00005.1, Sme2.5_02911.1_g00005.1, Sme2.5_02913.1_g00002.1, Sme2.5_02913.1_g00003.1, Sme2.5_02913.1_g00006.1, Sme2.5_02914.1_g00005.1, Sme2.5_02915.1_g00003.1, Sme2.5_02916.1_g00005.1, Sme2.5_02922.1_g00008.1, Sme2.5_02922.1_g00009.1, Sme2.5_02923.1_g00002.1, Sme2.5_02924.1_g00002.1, Sme2.5_02924.1_g00004.1, Sme2.5_02924.1_g00005.1, Sme2.5_02925.1_g00004.1, Sme2.5_02927.1_g00002.1, Sme2.5_02928.1_g00003.1,
Sme2.5_02928.1_g00004.1, Sme2.5_02930.1_g00003.1, Sme2.5_02931.1_g00003.1, Sme2.5_02931.1_g00006.1, Sme2.5_02932.1_g00001.1, Sme2.5_02933.1_g00001.1, Sme2.5_02933.1_g00002.1, Sme2.5_02934.1_g00006.1, Sme2.5_02936.1_g00006.1, Sme2.5_02937.1_g00003.1, Sme2.5_02939.1_g00002.1, Sme2.5_02941.1_g00006.1, Sme2.5_02945.1_g00003.1, Sme2.5_02946.1_g00001.1, Sme2.5_02948.1_g00004.1, Sme2.5_02948.1_g00007.1, Sme2.5_02948.1_g00008.1, Sme2.5_02949.1_g00001.1, Sme2.5_02949.1_g00002.1, Sme2.5_02949.1_g00005.1, Sme2.5_02949.1_g00006.1, Sme2.5_02949.1_g00007.1, Sme2.5_02951.1_g00001.1, Sme2.5_02951.1_g00008.1, Sme2.5_02956.1_g00005.1,
Sme2.5_02957.1_g00002.1, Sme2.5_02959.1_g00005.1, Sme2.5_02959.1_g00006.1, Sme2.5_02960.1_g00009.1, Sme2.5_02960.1_g00012.1, Sme2.5_02961.1_g00005.1, Sme2.5_02962.1_g00003.1, Sme2.5_02962.1_g00004.1, Sme2.5_02963.1_g00003.1, Sme2.5_02966.1_g00006.1, Sme2.5_02969.1_g00003.1, Sme2.5_02973.1_g00001.1, Sme2.5_02975.1_g00001.1, Sme2.5_02975.1_g00004.1, Sme2.5_02975.1_g00007.1, Sme2.5_02977.1_g00007.1, Sme2.5_02980.1_g00004.1, Sme2.5_02980.1_g00008.1, Sme2.5_02987.1_g00003.1, Sme2.5_02989.1_g00003.1, Sme2.5_02990.1_g00004.1, Sme2.5_02991.1_g00007.1, Sme2.5_02991.1_g00013.1, Sme2.5_02992.1_g00001.1, Sme2.5_02994.1_g00012.1,
Sme2.5_02995.1_g00003.1, Sme2.5_02997.1_g00001.1, Sme2.5_02998.1_g00005.1, Sme2.5_02998.1_g00006.1, Sme2.5_02999.1_g00007.1, Sme2.5_03002.1_g00007.1, Sme2.5_03004.1_g00009.1, Sme2.5_03006.1_g00002.1, Sme2.5_03008.1_g00004.1, Sme2.5_03008.1_g00007.1, Sme2.5_03009.1_g00006.1, Sme2.5_03010.1_g00001.1, Sme2.5_03011.1_g00002.1, Sme2.5_03012.1_g00002.1, Sme2.5_03015.1_g00006.1, Sme2.5_03016.1_g00004.1, Sme2.5_03018.1_g00002.1, Sme2.5_03018.1_g00004.1, Sme2.5_03019.1_g00007.1, Sme2.5_03025.1_g00006.1, Sme2.5_03027.1_g00003.1, Sme2.5_03028.1_g00001.1, Sme2.5_03034.1_g00002.1, Sme2.5_03039.1_g00007.1, Sme2.5_03040.1_g00003.1,
Sme2.5_03042.1_g00002.1, Sme2.5_03045.1_g00002.1, Sme2.5_03047.1_g00005.1, Sme2.5_03047.1_g00006.1, Sme2.5_03049.1_g00005.1, Sme2.5_03049.1_g00006.1, Sme2.5_03049.1_g00008.1, Sme2.5_03050.1_g00008.1, Sme2.5_03052.1_g00005.1, Sme2.5_03052.1_g00007.1, Sme2.5_03054.1_g00002.1, Sme2.5_03054.1_g00005.1, Sme2.5_03054.1_g00006.1, Sme2.5_03055.1_g00003.1, Sme2.5_03055.1_g00004.1, Sme2.5_03055.1_g00009.1, Sme2.5_03057.1_g00006.1, Sme2.5_03061.1_g00001.1, Sme2.5_03062.1_g00003.1, Sme2.5_03062.1_g00005.1, Sme2.5_03065.1_g00004.1, Sme2.5_03066.1_g00003.1, Sme2.5_03067.1_g00003.1, Sme2.5_03067.1_g00004.1, Sme2.5_03075.1_g00008.1,
Sme2.5_03075.1_g00009.1, Sme2.5_03077.1_g00001.1, Sme2.5_03078.1_g00006.1, Sme2.5_03078.1_g00008.1, Sme2.5_03081.1_g00007.1, Sme2.5_03082.1_g00008.1, Sme2.5_03083.1_g00002.1, Sme2.5_03086.1_g00006.1, Sme2.5_03087.1_g00004.1, Sme2.5_03087.1_g00005.1, Sme2.5_03088.1_g00005.1, Sme2.5_03088.1_g00011.1, Sme2.5_03092.1_g00004.1, Sme2.5_03092.1_g00009.1, Sme2.5_03094.1_g00005.1, Sme2.5_03095.1_g00003.1, Sme2.5_03095.1_g00005.1, Sme2.5_03098.1_g00007.1, Sme2.5_03101.1_g00003.1, Sme2.5_03101.1_g00005.1, Sme2.5_03103.1_g00003.1, Sme2.5_03104.1_g00001.1, Sme2.5_03105.1_g00002.1, Sme2.5_03110.1_g00001.1, Sme2.5_03110.1_g00002.1,
Sme2.5_03110.1_g00005.1, Sme2.5_03110.1_g00006.1, Sme2.5_03110.1_g00012.1, Sme2.5_03117.1_g00004.1, Sme2.5_03119.1_g00003.1, Sme2.5_03120.1_g00004.1, Sme2.5_03121.1_g00005.1, Sme2.5_03121.1_g00008.1, Sme2.5_03122.1_g00002.1, Sme2.5_03122.1_g00004.1, Sme2.5_03122.1_g00007.1, Sme2.5_03122.1_g00008.1, Sme2.5_03124.1_g00005.1, Sme2.5_03129.1_g00007.1, Sme2.5_03129.1_g00008.1, Sme2.5_03129.1_g00009.1, Sme2.5_03130.1_g00002.1, Sme2.5_03131.1_g00005.1, Sme2.5_03132.1_g00005.1, Sme2.5_03132.1_g00006.1, Sme2.5_03135.1_g00001.1, Sme2.5_03135.1_g00005.1, Sme2.5_03137.1_g00007.1, Sme2.5_03139.1_g00001.1, Sme2.5_03140.1_g00003.1,
Sme2.5_03141.1_g00005.1, Sme2.5_03142.1_g00002.1, Sme2.5_03146.1_g00003.1, Sme2.5_03147.1_g00002.1, Sme2.5_03147.1_g00004.1, Sme2.5_03148.1_g00001.1, Sme2.5_03152.1_g00001.1, Sme2.5_03153.1_g00004.1, Sme2.5_03154.1_g00004.1, Sme2.5_03156.1_g00003.1, Sme2.5_03158.1_g00004.1, Sme2.5_03160.1_g00002.1, Sme2.5_03163.1_g00008.1, Sme2.5_03163.1_g00011.1, Sme2.5_03165.1_g00003.1, Sme2.5_03168.1_g00006.1, Sme2.5_03170.1_g00010.1, Sme2.5_03170.1_g00011.1, Sme2.5_03173.1_g00004.1, Sme2.5_03180.1_g00002.1, Sme2.5_03180.1_g00003.1, Sme2.5_03180.1_g00006.1, Sme2.5_03180.1_g00007.1, Sme2.5_03181.1_g00001.1, Sme2.5_03181.1_g00002.1,
Sme2.5_03181.1_g00005.1, Sme2.5_03183.1_g00002.1, Sme2.5_03184.1_g00003.1, Sme2.5_03185.1_g00006.1, Sme2.5_03190.1_g00003.1, Sme2.5_03192.1_g00002.1, Sme2.5_03193.1_g00004.1, Sme2.5_03195.1_g00005.1, Sme2.5_03197.1_g00004.1, Sme2.5_03198.1_g00004.1, Sme2.5_03199.1_g00003.1, Sme2.5_03199.1_g00004.1, Sme2.5_03199.1_g00005.1, Sme2.5_03200.1_g00002.1, Sme2.5_03200.1_g00008.1, Sme2.5_03202.1_g00002.1, Sme2.5_03204.1_g00001.1, Sme2.5_03204.1_g00002.1, Sme2.5_03204.1_g00003.1, Sme2.5_03204.1_g00005.1, Sme2.5_03205.1_g00006.1, Sme2.5_03205.1_g00009.1, Sme2.5_03208.1_g00005.1, Sme2.5_03209.1_g00003.1, Sme2.5_03212.1_g00002.1,
Sme2.5_03212.1_g00004.1, Sme2.5_03214.1_g00005.1, Sme2.5_03215.1_g00003.1, Sme2.5_03218.1_g00004.1, Sme2.5_03219.1_g00004.1, Sme2.5_03219.1_g00005.1, Sme2.5_03219.1_g00006.1, Sme2.5_03220.1_g00001.1, Sme2.5_03223.1_g00005.1, Sme2.5_03226.1_g00002.1, Sme2.5_03226.1_g00004.1, Sme2.5_03227.1_g00002.1, Sme2.5_03228.1_g00003.1, Sme2.5_03228.1_g00006.1, Sme2.5_03230.1_g00001.1, Sme2.5_03230.1_g00006.1, Sme2.5_03231.1_g00004.1, Sme2.5_03231.1_g00005.1, Sme2.5_03231.1_g00006.1, Sme2.5_03231.1_g00007.1, Sme2.5_03234.1_g00004.1, Sme2.5_03234.1_g00007.1, Sme2.5_03239.1_g00005.1, Sme2.5_03239.1_g00006.1, Sme2.5_03241.1_g00002.1,
Sme2.5_03242.1_g00004.1, Sme2.5_03245.1_g00005.1, Sme2.5_03245.1_g00008.1, Sme2.5_03249.1_g00003.1, Sme2.5_03253.1_g00002.1, Sme2.5_03253.1_g00004.1, Sme2.5_03253.1_g00005.1, Sme2.5_03253.1_g00006.1, Sme2.5_03253.1_g00010.1, Sme2.5_03255.1_g00003.1, Sme2.5_03260.1_g00003.1, Sme2.5_03260.1_g00005.1, Sme2.5_03264.1_g00003.1, Sme2.5_03264.1_g00004.1, Sme2.5_03265.1_g00001.1, Sme2.5_03266.1_g00007.1, Sme2.5_03266.1_g00008.1, Sme2.5_03266.1_g00009.1, Sme2.5_03267.1_g00003.1, Sme2.5_03269.1_g00002.1, Sme2.5_03270.1_g00001.1, Sme2.5_03272.1_g00013.1, Sme2.5_03274.1_g00002.1, Sme2.5_03274.1_g00004.1, Sme2.5_03274.1_g00005.1,
Sme2.5_03274.1_g00006.1, Sme2.5_03275.1_g00001.1, Sme2.5_03278.1_g00002.1, Sme2.5_03279.1_g00005.1, Sme2.5_03284.1_g00003.1, Sme2.5_03284.1_g00008.1, Sme2.5_03285.1_g00008.1, Sme2.5_03286.1_g00009.1, Sme2.5_03294.1_g00002.1, Sme2.5_03296.1_g00004.1, Sme2.5_03296.1_g00005.1, Sme2.5_03296.1_g00007.1, Sme2.5_03297.1_g00001.1, Sme2.5_03297.1_g00002.1, Sme2.5_03299.1_g00002.1, Sme2.5_03300.1_g00004.1, Sme2.5_03301.1_g00002.1, Sme2.5_03303.1_g00003.1, Sme2.5_03303.1_g00010.1, Sme2.5_03304.1_g00001.1, Sme2.5_03305.1_g00002.1, Sme2.5_03307.1_g00002.1, Sme2.5_03307.1_g00004.1, Sme2.5_03308.1_g00003.1, Sme2.5_03308.1_g00011.1,
Sme2.5_03309.1_g00002.1, Sme2.5_03310.1_g00003.1, Sme2.5_03314.1_g00002.1, Sme2.5_03314.1_g00007.1, Sme2.5_03314.1_g00010.1, Sme2.5_03314.1_g00014.1, Sme2.5_03314.1_g00017.1, Sme2.5_03318.1_g00003.1, Sme2.5_03320.1_g00006.1, Sme2.5_03326.1_g00003.1, Sme2.5_03327.1_g00003.1, Sme2.5_03329.1_g00004.1, Sme2.5_03329.1_g00006.1, Sme2.5_03329.1_g00009.1, Sme2.5_03333.1_g00003.1, Sme2.5_03333.1_g00009.1, Sme2.5_03336.1_g00002.1, Sme2.5_03337.1_g00003.1, Sme2.5_03338.1_g00010.1, Sme2.5_03339.1_g00001.1, Sme2.5_03340.1_g00003.1, Sme2.5_03340.1_g00006.1, Sme2.5_03346.1_g00001.1, Sme2.5_03346.1_g00002.1, Sme2.5_03354.1_g00005.1,
Sme2.5_03360.1_g00002.1, Sme2.5_03360.1_g00005.1, Sme2.5_03366.1_g00002.1, Sme2.5_03366.1_g00003.1, Sme2.5_03373.1_g00005.1, Sme2.5_03374.1_g00003.1, Sme2.5_03376.1_g00003.1, Sme2.5_03380.1_g00007.1, Sme2.5_03382.1_g00002.1, Sme2.5_03383.1_g00003.1, Sme2.5_03386.1_g00003.1, Sme2.5_03386.1_g00007.1, Sme2.5_03386.1_g00008.1, Sme2.5_03387.1_g00002.1, Sme2.5_03387.1_g00006.1, Sme2.5_03389.1_g00006.1, Sme2.5_03391.1_g00001.1, Sme2.5_03391.1_g00002.1, Sme2.5_03393.1_g00002.1, Sme2.5_03393.1_g00006.1, Sme2.5_03402.1_g00004.1, Sme2.5_03402.1_g00005.1, Sme2.5_03404.1_g00006.1, Sme2.5_03408.1_g00003.1, Sme2.5_03410.1_g00006.1,
Sme2.5_03412.1_g00007.1, Sme2.5_03412.1_g00010.1, Sme2.5_03413.1_g00001.1, Sme2.5_03415.1_g00011.1, Sme2.5_03415.1_g00013.1, Sme2.5_03416.1_g00004.1, Sme2.5_03417.1_g00009.1, Sme2.5_03418.1_g00002.1, Sme2.5_03418.1_g00004.1, Sme2.5_03419.1_g00001.1, Sme2.5_03420.1_g00007.1, Sme2.5_03420.1_g00008.1, Sme2.5_03422.1_g00005.1, Sme2.5_03424.1_g00002.1, Sme2.5_03425.1_g00004.1, Sme2.5_03429.1_g00006.1, Sme2.5_03432.1_g00001.1, Sme2.5_03432.1_g00011.1, Sme2.5_03433.1_g00004.1, Sme2.5_03435.1_g00004.1, Sme2.5_03436.1_g00005.1, Sme2.5_03436.1_g00006.1, Sme2.5_03436.1_g00007.1, Sme2.5_03436.1_g00011.1, Sme2.5_03438.1_g00002.1,
Sme2.5_03438.1_g00004.1, Sme2.5_03439.1_g00001.1, Sme2.5_03439.1_g00002.1, Sme2.5_03441.1_g00006.1, Sme2.5_03442.1_g00001.1, Sme2.5_03444.1_g00001.1, Sme2.5_03444.1_g00006.1, Sme2.5_03456.1_g00004.1, Sme2.5_03460.1_g00003.1, Sme2.5_03462.1_g00004.1, Sme2.5_03463.1_g00008.1, Sme2.5_03463.1_g00009.1, Sme2.5_03465.1_g00003.1, Sme2.5_03465.1_g00004.1, Sme2.5_03465.1_g00007.1, Sme2.5_03468.1_g00002.1, Sme2.5_03470.1_g00006.1, Sme2.5_03475.1_g00002.1, Sme2.5_03475.1_g00007.1, Sme2.5_03476.1_g00001.1, Sme2.5_03476.1_g00004.1, Sme2.5_03478.1_g00004.1, Sme2.5_03479.1_g00003.1, Sme2.5_03479.1_g00005.1, Sme2.5_03480.1_g00002.1,
Sme2.5_03480.1_g00003.1, Sme2.5_03482.1_g00001.1, Sme2.5_03482.1_g00004.1, Sme2.5_03483.1_g00002.1, Sme2.5_03483.1_g00005.1, Sme2.5_03484.1_g00006.1, Sme2.5_03486.1_g00005.1, Sme2.5_03489.1_g00003.1, Sme2.5_03490.1_g00003.1, Sme2.5_03490.1_g00004.1, Sme2.5_03492.1_g00001.1, Sme2.5_03493.1_g00003.1, Sme2.5_03493.1_g00006.1, Sme2.5_03493.1_g00009.1, Sme2.5_03497.1_g00004.1, Sme2.5_03498.1_g00007.1, Sme2.5_03499.1_g00003.1, Sme2.5_03500.1_g00004.1, Sme2.5_03503.1_g00003.1, Sme2.5_03503.1_g00004.1, Sme2.5_03507.1_g00007.1, Sme2.5_03507.1_g00010.1, Sme2.5_03512.1_g00008.1, Sme2.5_03517.1_g00001.1, Sme2.5_03517.1_g00002.1,
Sme2.5_03518.1_g00001.1, Sme2.5_03519.1_g00007.1, Sme2.5_03521.1_g00006.1, Sme2.5_03522.1_g00003.1, Sme2.5_03524.1_g00006.1, Sme2.5_03525.1_g00006.1, Sme2.5_03528.1_g00002.1, Sme2.5_03528.1_g00004.1, Sme2.5_03531.1_g00002.1, Sme2.5_03533.1_g00004.1, Sme2.5_03534.1_g00003.1, Sme2.5_03534.1_g00008.1, Sme2.5_03535.1_g00005.1, Sme2.5_03537.1_g00005.1, Sme2.5_03537.1_g00006.1, Sme2.5_03539.1_g00005.1, Sme2.5_03545.1_g00002.1, Sme2.5_03545.1_g00003.1, Sme2.5_03546.1_g00007.1, Sme2.5_03546.1_g00008.1, Sme2.5_03548.1_g00002.1, Sme2.5_03551.1_g00002.1, Sme2.5_03551.1_g00006.1, Sme2.5_03552.1_g00001.1, Sme2.5_03552.1_g00003.1,
Sme2.5_03554.1_g00003.1, Sme2.5_03555.1_g00005.1, Sme2.5_03556.1_g00004.1, Sme2.5_03556.1_g00006.1, Sme2.5_03557.1_g00001.1, Sme2.5_03561.1_g00007.1, Sme2.5_03561.1_g00009.1, Sme2.5_03563.1_g00009.1, Sme2.5_03566.1_g00001.1, Sme2.5_03570.1_g00002.1, Sme2.5_03571.1_g00001.1, Sme2.5_03571.1_g00002.1, Sme2.5_03574.1_g00004.1, Sme2.5_03575.1_g00002.1, Sme2.5_03579.1_g00001.1, Sme2.5_03579.1_g00002.1, Sme2.5_03581.1_g00006.1, Sme2.5_03581.1_g00008.1, Sme2.5_03583.1_g00006.1, Sme2.5_03584.1_g00004.1, Sme2.5_03587.1_g00002.1, Sme2.5_03587.1_g00003.1, Sme2.5_03590.1_g00003.1, Sme2.5_03590.1_g00006.1, Sme2.5_03591.1_g00006.1,
Sme2.5_03592.1_g00003.1, Sme2.5_03595.1_g00006.1, Sme2.5_03596.1_g00002.1, Sme2.5_03598.1_g00003.1, Sme2.5_03598.1_g00005.1, Sme2.5_03601.1_g00005.1, Sme2.5_03601.1_g00006.1, Sme2.5_03603.1_g00005.1, Sme2.5_03605.1_g00003.1, Sme2.5_03606.1_g00002.1, Sme2.5_03608.1_g00002.1, Sme2.5_03609.1_g00002.1, Sme2.5_03610.1_g00002.1, Sme2.5_03611.1_g00002.1, Sme2.5_03614.1_g00004.1, Sme2.5_03615.1_g00001.1, Sme2.5_03615.1_g00011.1, Sme2.5_03617.1_g00002.1, Sme2.5_03617.1_g00003.1, Sme2.5_03626.1_g00003.1, Sme2.5_03628.1_g00002.1, Sme2.5_03629.1_g00003.1, Sme2.5_03632.1_g00002.1, Sme2.5_03632.1_g00004.1, Sme2.5_03634.1_g00004.1,
Sme2.5_03635.1_g00005.1, Sme2.5_03640.1_g00006.1, Sme2.5_03640.1_g00007.1, Sme2.5_03643.1_g00003.1, Sme2.5_03644.1_g00007.1, Sme2.5_03646.1_g00001.1, Sme2.5_03648.1_g00001.1, Sme2.5_03650.1_g00007.1, Sme2.5_03651.1_g00001.1, Sme2.5_03652.1_g00003.1, Sme2.5_03653.1_g00001.1, Sme2.5_03654.1_g00003.1, Sme2.5_03654.1_g00004.1, Sme2.5_03658.1_g00006.1, Sme2.5_03659.1_g00001.1, Sme2.5_03661.1_g00002.1, Sme2.5_03661.1_g00007.1, Sme2.5_03662.1_g00002.1, Sme2.5_03663.1_g00004.1, Sme2.5_03663.1_g00006.1, Sme2.5_03666.1_g00003.1, Sme2.5_03668.1_g00005.1, Sme2.5_03669.1_g00002.1, Sme2.5_03671.1_g00001.1, Sme2.5_03671.1_g00002.1,
Sme2.5_03672.1_g00003.1, Sme2.5_03673.1_g00002.1, Sme2.5_03673.1_g00006.1, Sme2.5_03673.1_g00007.1, Sme2.5_03674.1_g00003.1, Sme2.5_03676.1_g00008.1, Sme2.5_03676.1_g00009.1, Sme2.5_03676.1_g00010.1, Sme2.5_03678.1_g00006.1, Sme2.5_03678.1_g00009.1, Sme2.5_03678.1_g00010.1, Sme2.5_03679.1_g00002.1, Sme2.5_03681.1_g00001.1, Sme2.5_03681.1_g00016.1, Sme2.5_03685.1_g00006.1, Sme2.5_03685.1_g00009.1, Sme2.5_03685.1_g00010.1, Sme2.5_03687.1_g00007.1, Sme2.5_03688.1_g00002.1, Sme2.5_03691.1_g00006.1, Sme2.5_03692.1_g00002.1, Sme2.5_03695.1_g00004.1, Sme2.5_03698.1_g00002.1, Sme2.5_03700.1_g00002.1, Sme2.5_03702.1_g00006.1,
Sme2.5_03704.1_g00003.1, Sme2.5_03706.1_g00010.1, Sme2.5_03707.1_g00001.1, Sme2.5_03707.1_g00008.1, Sme2.5_03709.1_g00001.1, Sme2.5_03710.1_g00001.1, Sme2.5_03711.1_g00001.1, Sme2.5_03711.1_g00007.1, Sme2.5_03712.1_g00005.1, Sme2.5_03712.1_g00006.1, Sme2.5_03714.1_g00001.1, Sme2.5_03715.1_g00002.1, Sme2.5_03718.1_g00003.1, Sme2.5_03718.1_g00004.1, Sme2.5_03719.1_g00002.1, Sme2.5_03720.1_g00008.1, Sme2.5_03722.1_g00010.1, Sme2.5_03722.1_g00011.1, Sme2.5_03726.1_g00006.1, Sme2.5_03727.1_g00002.1, Sme2.5_03729.1_g00002.1, Sme2.5_03729.1_g00006.1, Sme2.5_03729.1_g00007.1, Sme2.5_03730.1_g00006.1, Sme2.5_03737.1_g00009.1,
Sme2.5_03738.1_g00001.1, Sme2.5_03738.1_g00002.1, Sme2.5_03741.1_g00003.1, Sme2.5_03742.1_g00001.1, Sme2.5_03742.1_g00007.1, Sme2.5_03743.1_g00001.1, Sme2.5_03745.1_g00004.1, Sme2.5_03748.1_g00001.1, Sme2.5_03748.1_g00004.1, Sme2.5_03750.1_g00004.1, Sme2.5_03753.1_g00002.1, Sme2.5_03753.1_g00003.1, Sme2.5_03754.1_g00003.1, Sme2.5_03757.1_g00003.1, Sme2.5_03758.1_g00002.1, Sme2.5_03758.1_g00006.1, Sme2.5_03761.1_g00001.1, Sme2.5_03762.1_g00002.1, Sme2.5_03763.1_g00006.1, Sme2.5_03766.1_g00005.1, Sme2.5_03770.1_g00001.1, Sme2.5_03773.1_g00005.1, Sme2.5_03773.1_g00006.1, Sme2.5_03781.1_g00001.1, Sme2.5_03788.1_g00003.1,
Sme2.5_03788.1_g00004.1, Sme2.5_03789.1_g00003.1, Sme2.5_03790.1_g00001.1, Sme2.5_03790.1_g00004.1, Sme2.5_03790.1_g00006.1, Sme2.5_03791.1_g00002.1, Sme2.5_03792.1_g00002.1, Sme2.5_03792.1_g00004.1, Sme2.5_03792.1_g00006.1, Sme2.5_03794.1_g00003.1, Sme2.5_03796.1_g00003.1, Sme2.5_03796.1_g00004.1, Sme2.5_03798.1_g00002.1, Sme2.5_03799.1_g00002.1, Sme2.5_03801.1_g00003.1, Sme2.5_03801.1_g00004.1, Sme2.5_03801.1_g00005.1, Sme2.5_03807.1_g00002.1, Sme2.5_03807.1_g00008.1, Sme2.5_03810.1_g00007.1, Sme2.5_03816.1_g00006.1, Sme2.5_03817.1_g00002.1, Sme2.5_03817.1_g00005.1, Sme2.5_03817.1_g00006.1, Sme2.5_03817.1_g00007.1,
Sme2.5_03818.1_g00003.1, Sme2.5_03821.1_g00007.1, Sme2.5_03822.1_g00004.1, Sme2.5_03823.1_g00003.1, Sme2.5_03824.1_g00001.1, Sme2.5_03828.1_g00004.1, Sme2.5_03831.1_g00005.1, Sme2.5_03832.1_g00002.1, Sme2.5_03840.1_g00003.1, Sme2.5_03841.1_g00003.1, Sme2.5_03841.1_g00004.1, Sme2.5_03842.1_g00007.1, Sme2.5_03842.1_g00009.1, Sme2.5_03852.1_g00002.1, Sme2.5_03854.1_g00006.1, Sme2.5_03858.1_g00003.1, Sme2.5_03858.1_g00004.1, Sme2.5_03859.1_g00005.1, Sme2.5_03867.1_g00004.1, Sme2.5_03868.1_g00005.1, Sme2.5_03870.1_g00003.1, Sme2.5_03870.1_g00006.1, Sme2.5_03874.1_g00002.1, Sme2.5_03877.1_g00007.1, Sme2.5_03878.1_g00005.1,
Sme2.5_03879.1_g00003.1, Sme2.5_03881.1_g00006.1, Sme2.5_03881.1_g00007.1, Sme2.5_03882.1_g00002.1, Sme2.5_03884.1_g00001.1, Sme2.5_03884.1_g00002.1, Sme2.5_03884.1_g00003.1, Sme2.5_03886.1_g00004.1, Sme2.5_03887.1_g00004.1, Sme2.5_03887.1_g00005.1, Sme2.5_03891.1_g00006.1, Sme2.5_03892.1_g00005.1, Sme2.5_03893.1_g00004.1, Sme2.5_03894.1_g00005.1, Sme2.5_03894.1_g00007.1, Sme2.5_03895.1_g00001.1, Sme2.5_03896.1_g00007.1, Sme2.5_03897.1_g00003.1, Sme2.5_03898.1_g00006.1, Sme2.5_03906.1_g00003.1, Sme2.5_03906.1_g00007.1, Sme2.5_03912.1_g00005.1, Sme2.5_03913.1_g00002.1, Sme2.5_03914.1_g00005.1, Sme2.5_03915.1_g00003.1,
Sme2.5_03915.1_g00006.1, Sme2.5_03916.1_g00005.1, Sme2.5_03920.1_g00005.1, Sme2.5_03922.1_g00002.1, Sme2.5_03922.1_g00003.1, Sme2.5_03923.1_g00002.1, Sme2.5_03927.1_g00005.1, Sme2.5_03928.1_g00001.1, Sme2.5_03933.1_g00004.1, Sme2.5_03938.1_g00005.1, Sme2.5_03938.1_g00009.1, Sme2.5_03938.1_g00011.1, Sme2.5_03938.1_g00013.1, Sme2.5_03941.1_g00004.1, Sme2.5_03944.1_g00003.1, Sme2.5_03945.1_g00002.1, Sme2.5_03945.1_g00013.1, Sme2.5_03948.1_g00002.1, Sme2.5_03949.1_g00005.1, Sme2.5_03951.1_g00007.1, Sme2.5_03953.1_g00002.1, Sme2.5_03953.1_g00003.1, Sme2.5_03953.1_g00008.1, Sme2.5_03955.1_g00003.1, Sme2.5_03955.1_g00006.1,
Sme2.5_03956.1_g00002.1, Sme2.5_03957.1_g00006.1, Sme2.5_03960.1_g00003.1, Sme2.5_03963.1_g00001.1, Sme2.5_03963.1_g00007.1, Sme2.5_03963.1_g00009.1, Sme2.5_03965.1_g00004.1, Sme2.5_03966.1_g00003.1, Sme2.5_03969.1_g00001.1, Sme2.5_03969.1_g00004.1, Sme2.5_03976.1_g00007.1, Sme2.5_03979.1_g00002.1, Sme2.5_03979.1_g00003.1, Sme2.5_03981.1_g00002.1, Sme2.5_03981.1_g00005.1, Sme2.5_03981.1_g00006.1, Sme2.5_03983.1_g00003.1, Sme2.5_03983.1_g00004.1, Sme2.5_03985.1_g00003.1, Sme2.5_03987.1_g00002.1, Sme2.5_03990.1_g00004.1, Sme2.5_03991.1_g00004.1, Sme2.5_03992.1_g00004.1, Sme2.5_03992.1_g00011.1, Sme2.5_03995.1_g00006.1,
Sme2.5_03996.1_g00001.1, Sme2.5_03996.1_g00004.1, Sme2.5_03997.1_g00006.1, Sme2.5_03998.1_g00005.1, Sme2.5_03999.1_g00001.1, Sme2.5_03999.1_g00003.1, Sme2.5_03999.1_g00005.1, Sme2.5_04002.1_g00002.1, Sme2.5_04002.1_g00006.1, Sme2.5_04002.1_g00007.1, Sme2.5_04007.1_g00015.1, Sme2.5_04008.1_g00004.1, Sme2.5_04010.1_g00001.1, Sme2.5_04012.1_g00004.1, Sme2.5_04013.1_g00004.1, Sme2.5_04017.1_g00012.1, Sme2.5_04017.1_g00013.1, Sme2.5_04018.1_g00004.1, Sme2.5_04019.1_g00004.1, Sme2.5_04020.1_g00003.1, Sme2.5_04022.1_g00004.1, Sme2.5_04022.1_g00007.1, Sme2.5_04024.1_g00005.1, Sme2.5_04025.1_g00002.1, Sme2.5_04025.1_g00005.1,
Sme2.5_04025.1_g00006.1, Sme2.5_04026.1_g00004.1, Sme2.5_04026.1_g00005.1, Sme2.5_04027.1_g00003.1, Sme2.5_04028.1_g00001.1, Sme2.5_04029.1_g00006.1, Sme2.5_04032.1_g00005.1, Sme2.5_04033.1_g00004.1, Sme2.5_04041.1_g00004.1, Sme2.5_04042.1_g00001.1, Sme2.5_04047.1_g00004.1, Sme2.5_04048.1_g00002.1, Sme2.5_04048.1_g00005.1, Sme2.5_04050.1_g00004.1, Sme2.5_04051.1_g00004.1, Sme2.5_04053.1_g00001.1, Sme2.5_04058.1_g00001.1, Sme2.5_04062.1_g00003.1, Sme2.5_04064.1_g00002.1, Sme2.5_04065.1_g00003.1, Sme2.5_04067.1_g00002.1, Sme2.5_04069.1_g00005.1, Sme2.5_04071.1_g00005.1, Sme2.5_04072.1_g00001.1, Sme2.5_04072.1_g00008.1,
Sme2.5_04073.1_g00003.1, Sme2.5_04074.1_g00001.1, Sme2.5_04074.1_g00006.1, Sme2.5_04076.1_g00001.1, Sme2.5_04076.1_g00002.1, Sme2.5_04076.1_g00004.1, Sme2.5_04076.1_g00006.1, Sme2.5_04077.1_g00002.1, Sme2.5_04079.1_g00002.1, Sme2.5_04079.1_g00005.1, Sme2.5_04080.1_g00003.1, Sme2.5_04081.1_g00003.1, Sme2.5_04081.1_g00008.1, Sme2.5_04082.1_g00006.1, Sme2.5_04088.1_g00002.1, Sme2.5_04089.1_g00002.1, Sme2.5_04089.1_g00005.1, Sme2.5_04090.1_g00002.1, Sme2.5_04091.1_g00003.1, Sme2.5_04094.1_g00002.1, Sme2.5_04095.1_g00006.1, Sme2.5_04097.1_g00002.1, Sme2.5_04098.1_g00004.1, Sme2.5_04098.1_g00005.1, Sme2.5_04102.1_g00001.1,
Sme2.5_04102.1_g00012.1, Sme2.5_04102.1_g00021.1, Sme2.5_04106.1_g00006.1, Sme2.5_04106.1_g00008.1, Sme2.5_04110.1_g00014.1, Sme2.5_04110.1_g00015.1, Sme2.5_04111.1_g00006.1, Sme2.5_04112.1_g00002.1, Sme2.5_04113.1_g00008.1, Sme2.5_04114.1_g00001.1, Sme2.5_04114.1_g00003.1, Sme2.5_04114.1_g00005.1, Sme2.5_04120.1_g00005.1, Sme2.5_04121.1_g00002.1, Sme2.5_04123.1_g00003.1, Sme2.5_04123.1_g00006.1, Sme2.5_04124.1_g00010.1, Sme2.5_04130.1_g00001.1, Sme2.5_04131.1_g00004.1, Sme2.5_04135.1_g00001.1, Sme2.5_04139.1_g00003.1, Sme2.5_04140.1_g00002.1, Sme2.5_04142.1_g00005.1, Sme2.5_04142.1_g00006.1, Sme2.5_04143.1_g00006.1
